Pathway: Biosynthesis of unsaturated fatty acids - Prionailurus bengalensis (leopard cat)
KEGG pathway pbg01040
Organism: Prionailurus bengalensis (leopard cat) (Eukaryotes > Animals > Mammals > Carnivora)
Genes are placed on KEGG's reference pathway by orthology. The organism may not use every step.
Class: Metabolism > Lipid metabolism

## beta-Oxidation, peroxisome, VLCFA (module M00861, complete in this genome)
Step 1: (6Z,9Z,12Z,15Z,18Z,21Z)-Tetracosahexaenoyl-CoA => (2E,6Z,9Z,12Z,15Z,18Z,21Z)-Tetracosaheptaenoyl-CoA. (6Z,9Z,12Z,15Z,18Z,21Z)-Tetracosahexaenoyl-CoA + Oxygen <=> (2E,6Z,9Z,12Z,15Z,18Z,21Z)-Tetracosaheptaenoyl-CoA + Hydrogen peroxide (R07934, EC 1.3.3.6). Catalysed by acyl-CoA oxidase: ACOX3 (122479094), ACOX1 (122486103).
Step 2: (2E,6Z,9Z,12Z,15Z,18Z,21Z)-Tetracosaheptaenoyl-CoA => (3R,6Z,9Z,12Z,15Z,18Z,21Z)-3-Hydroxytetracosahexaenoyl-CoA. (3R,6Z,9Z,12Z,15Z,18Z,21Z)-3-Hydroxytetracosahexaenoyl-CoA <=> (2E,6Z,9Z,12Z,15Z,18Z,21Z)-Tetracosaheptaenoyl-CoA + H2O (R07935, EC 4.2.1.119). Catalysed by (3R)-3-hydroxyacyl-CoA dehydrogenase / 3a,7a,12a-trihydroxy-5b-cholest-24-enoyl-CoA hydratase / enoyl-CoA hydratase 2: HSD17B4 (122486641).
Step 3: (3R,6Z,9Z,12Z,15Z,18Z,21Z)-3-Hydroxytetracosahexaenoyl-CoA => (6Z,9Z,12Z,15Z,18Z,21Z)-3-Oxotetracosahexaenoyl-CoA. (3R,6Z,9Z,12Z,15Z,18Z,21Z)-3-Hydroxytetracosahexaenoyl-CoA + NAD+ <=> (6Z,9Z,12Z,15Z,18Z,21Z)-3-Oxotetracosahexaenoyl-CoA + NADH + H+ (R07936, EC 1.1.1.-). Catalysed by (3R)-3-hydroxyacyl-CoA dehydrogenase / 3a,7a,12a-trihydroxy-5b-cholest-24-enoyl-CoA hydratase / enoyl-CoA hydratase 2: HSD17B4.
Step 4: (6Z,9Z,12Z,15Z,18Z,21Z)-3-Oxotetracosahexaenoyl-CoA => (4Z,7Z,10Z,13Z,16Z,19Z)-Docosahexaenoyl-CoA. (4Z,7Z,10Z,13Z,16Z,19Z)-Docosahexaenoyl-CoA + Acetyl-CoA <=> CoA + (6Z,9Z,12Z,15Z,18Z,21Z)-3-Oxotetracosahexaenoyl-CoA (R07937, EC 2.3.1.16, 2.3.1.176). Catalysed by acetyl-CoA acyltransferase 1: ACAA1 (122492159); sterol carrier protein 2: SCP2 (122480511).
Step 5: New starting compound: (6Z,9Z,12Z,15Z,18Z)-Tetracosapentaenoyl-CoA => (2E,6Z,9Z,12Z,15Z,18Z)-Tetracosahexaenoyl-CoA. (6Z,9Z,12Z,15Z,18Z)-Tetracosapentaenoyl-CoA + Oxygen <=> (2E,6Z,9Z,12Z,15Z,18Z)-Tetracosahexaenoyl-CoA + Hydrogen peroxide (R07950, EC 1.3.3.6). Catalysed by acyl-CoA oxidase: ACOX3, ACOX1.
Step 6: (2E,6Z,9Z,12Z,15Z,18Z)-Tetracosahexaenoyl-CoA => (3R,6Z,9Z,12Z,15Z,18Z)-3-Hydroxytetracosapentaenoyl-CoA. (3R,6Z,9Z,12Z,15Z,18Z)-3-Hydroxytetracosapentaenoyl-CoA <=> (2E,6Z,9Z,12Z,15Z,18Z)-Tetracosahexaenoyl-CoA + H2O (R07951, EC 4.2.1.119). Catalysed by (3R)-3-hydroxyacyl-CoA dehydrogenase / 3a,7a,12a-trihydroxy-5b-cholest-24-enoyl-CoA hydratase / enoyl-CoA hydratase 2: HSD17B4.
Step 7: (3R,6Z,9Z,12Z,15Z,18Z)-3-Hydroxytetracosapentaenoyl-CoA => (6Z,9Z,12Z,15Z,18Z)-3-Oxotetracosapentaenoyl-CoA. (3R,6Z,9Z,12Z,15Z,18Z)-3-Hydroxytetracosapentaenoyl-CoA + NAD+ <=> (6Z,9Z,12Z,15Z,18Z)-3-Oxotetracosapentaenoyl-CoA + NADH + H+ (R07952, EC 1.1.1.-). Catalysed by (3R)-3-hydroxyacyl-CoA dehydrogenase / 3a,7a,12a-trihydroxy-5b-cholest-24-enoyl-CoA hydratase / enoyl-CoA hydratase 2: HSD17B4.
Step 8: (6Z,9Z,12Z,15Z,18Z)-3-Oxotetracosapentaenoyl-CoA => (4Z,7Z,10Z,13Z,16Z)-Docosapentaenoyl-CoA. (4Z,7Z,10Z,13Z,16Z)-Docosapentaenoyl-CoA + Acetyl-CoA <=> CoA + (6Z,9Z,12Z,15Z,18Z)-3-Oxotetracosapentaenoyl-CoA (R07953, EC 2.3.1.16, 2.3.1.176). Catalysed by acetyl-CoA acyltransferase 1: ACAA1; sterol carrier protein 2: SCP2.

## Further reactions
- (4Z,7Z,10Z,13Z,16Z,19Z)-Docosahexaenoyl-CoA => (4Z,7Z,10Z,13Z,16Z,19Z)-Docosahexaenoic acid. (4Z,7Z,10Z,13Z,16Z,19Z)-Docosahexaenoyl-CoA + H2O <=> CoA + (4Z,7Z,10Z,13Z,16Z,19Z)-Docosahexaenoic acid (R08180, EC 3.1.2.2). Catalysed by acyl-coenzyme A thioesterase 1/2/4: 122469297, ACOT4 (122469299), 122469302.
- Palmitoyl-CoA => Hexadecanoic acid. Palmitoyl-CoA + H2O <=> CoA + Hexadecanoic acid (R01274, EC 3.1.2.2). Catalysed by acyl-coenzyme A thioesterase 1/2/4: 122469297, ACOT4, 122469302; acyl-coenzyme A thioesterase 7: ACOT7 (122479862).
- Palmitoyl-CoA => 3-Oxostearoyl-CoA + CO2 + CoA. Malonyl-CoA + Palmitoyl-CoA <=> 3-Oxostearoyl-CoA + CoA + CO2 (R07758, EC 2.3.1.199). Catalysed by elongation of very long chain fatty acids protein 6: ELOVL6 (122477436).
- 3-Oxostearoyl-CoA + NADPH + H+ => NADP+ + 3-Hydroxyoctadecanoyl-CoA. 3-Oxostearoyl-CoA + NADPH + H+ <=> 3-Hydroxyoctadecanoyl-CoA + NADP+ (R07759, EC 1.1.1.330). Catalysed by 17beta-estradiol 17-dehydrogenase / very-long-chain 3-oxoacyl-CoA reductase: HSD17B12 (122483721).
- 3-Hydroxyoctadecanoyl-CoA => (2E)-Octadecenoyl-CoA. 3-Hydroxyoctadecanoyl-CoA <=> (2E)-Octadecenoyl-CoA + H2O (R07760, EC 4.2.1.134). Catalysed by very-long-chain (3R)-3-hydroxyacyl-CoA dehydratase: HACD3 (122468499), HACD1 (122473990), HACD4 (122474496), HACD2 (122491525).
- NADPH + H+ + (2E)-Octadecenoyl-CoA => Stearoyl-CoA. (2E)-Octadecenoyl-CoA + NADPH + H+ <=> Stearoyl-CoA + NADP+ (R07761, EC 1.3.1.93). Catalysed by very-long-chain enoyl-CoA reductase: TECR (122486995).
- Stearoyl-CoA => Oleoyl-CoA. Stearoyl-CoA + 2 Ferrocytochrome b5 + Oxygen + 2 H+ <=> Oleoyl-CoA + 2 Ferricytochrome b5 + 2 H2O (R02222, EC 1.14.19.1). Catalysed by stearoyl-CoA desaturase (Delta-9 desaturase): SCD5 (122478722), SCD (122493138).
- Oleoyl-CoA => (9Z)-Octadecenoic acid. Oleoyl-CoA + H2O <=> CoA + (9Z)-Octadecenoic acid (R08176, EC 3.1.2.2). Catalysed by acyl-coenzyme A thioesterase 1/2/4: 122469297, ACOT4, 122469302; acyl-coenzyme A thioesterase 7: ACOT7.
- Linoleoyl-CoA => gamma-Linolenoyl-CoA. Linoleoyl-CoA + 2 Ferrocytochrome b5 + Oxygen + 2 H+ <=> gamma-Linolenoyl-CoA + 2 Ferricytochrome b5 + 2 H2O (R03814, EC 1.14.19.3). Catalysed by acyl-CoA 6-desaturase (Delta-6 desaturase): FADS2 (122483864).
- gamma-Linolenoyl-CoA => (6Z,9Z,12Z)-Octadecatrienoic acid. gamma-Linolenoyl-CoA + H2O <=> CoA + (6Z,9Z,12Z)-Octadecatrienoic acid (R08181, EC 3.1.2.2). Catalysed by acyl-coenzyme A thioesterase 1/2/4: 122469297, ACOT4, 122469302; acyl-coenzyme A thioesterase 7: ACOT7.
- Linoleoyl-CoA => Linoleate. Linoleoyl-CoA + H2O <=> CoA + Linoleate (R08177, EC 3.1.2.2). Catalysed by acyl-coenzyme A thioesterase 1/2/4: 122469297, ACOT4, 122469302; acyl-coenzyme A thioesterase 7: ACOT7.
- (9Z,12Z,15Z)-Octadecatrienoyl-CoA => (6Z,9Z,12Z,15Z)-Octadecatetraenoyl-CoA. (9Z,12Z,15Z)-Octadecatrienoyl-CoA + 2 Ferrocytochrome b5 + Oxygen + 2 H+ <=> (6Z,9Z,12Z,15Z)-Octadecatetraenoyl-CoA + 2 Ferricytochrome b5 + 2 H2O (R07933, EC 1.14.19.3). Catalysed by acyl-CoA 6-desaturase (Delta-6 desaturase): FADS2.
- (9Z,12Z,15Z)-Octadecatrienoyl-CoA => (9Z,12Z,15Z)-Octadecatrienoic acid. (9Z,12Z,15Z)-Octadecatrienoyl-CoA + H2O <=> CoA + (9Z,12Z,15Z)-Octadecatrienoic acid (R08178, EC 3.1.2.2). Catalysed by acyl-coenzyme A thioesterase 1/2/4: 122469297, ACOT4, 122469302; acyl-coenzyme A thioesterase 7: ACOT7.
- Oleoyl-CoA => (6Z,9Z)-Octadecadienoyl-CoA. Oleoyl-CoA + 2 Ferrocytochrome b5 + Oxygen + 2 H+ <=> (6Z,9Z)-Octadecadienoyl-CoA + 2 Ferricytochrome b5 + 2 H2O (R12167, EC 1.14.19.3). Catalysed by acyl-CoA 6-desaturase (Delta-6 desaturase): FADS2.
- Stearoyl-CoA => Octadecanoic acid. Stearoyl-CoA + H2O <=> CoA + Octadecanoic acid (R08174, EC 3.1.2.2). Catalysed by acyl-coenzyme A thioesterase 1/2/4: 122469297, ACOT4, 122469302; acyl-coenzyme A thioesterase 7: ACOT7.
- Eicosanoyl-CoA => Icosanoic acid. Eicosanoyl-CoA + H2O <=> CoA + Icosanoic acid (R08175, EC 3.1.2.2). Catalysed by acyl-coenzyme A thioesterase 1/2/4: 122469297, ACOT4, 122469302.
- (9Z,12Z,15Z,18Z,21Z)-Tetracosapentaenoyl-CoA => (6Z,9Z,12Z,15Z,18Z,21Z)-Tetracosahexaenoyl-CoA. (9Z,12Z,15Z,18Z,21Z)-Tetracosapentaenoyl-CoA + 2 Ferrocytochrome b5 + Oxygen + 2 H+ <=> (6Z,9Z,12Z,15Z,18Z,21Z)-Tetracosahexaenoyl-CoA + 2 Ferricytochrome b5 + 2 H2O (R11110, EC 1.14.19.3). Catalysed by acyl-CoA 6-desaturase (Delta-6 desaturase): FADS2.
- (9Z,12Z,15Z,18Z)-Tetracosatetraenoyl-CoA => (6Z,9Z,12Z,15Z,18Z)-Tetracosapentaenoyl-CoA. (9Z,12Z,15Z,18Z)-Tetracosatetraenoyl-CoA + 2 Ferrocytochrome b5 + Oxygen + 2 H+ <=> (6Z,9Z,12Z,15Z,18Z)-Tetracosapentaenoyl-CoA + 2 Ferricytochrome b5 + 2 H2O (R11111, EC 1.14.19.3). Catalysed by acyl-CoA 6-desaturase (Delta-6 desaturase): FADS2.
- Icosenoyl-CoA => (8Z,11Z)-Icosadienoyl-CoA. Icosenoyl-CoA + 2 Ferrocytochrome b5 + Oxygen + 2 H+ <=> (8Z,11Z)-Icosadienoyl-CoA + 2 Ferricytochrome b5 + 2 H2O (R12168, EC 1.14.19.3). Catalysed by acyl-CoA 6-desaturase (Delta-6 desaturase): FADS2.
- (8Z,11Z)-Icosadienoyl-CoA => (5Z,8Z,11Z)-Icosatrienoyl-CoA. (8Z,11Z)-Icosadienoyl-CoA + 2 Ferrocytochrome b5 + Oxygen + 2 H+ <=> (5Z,8Z,11Z)-Icosatrienoyl-CoA + 2 Ferricytochrome b5 + 2 H2O (R12169, EC 1.14.19.44). Catalysed by acyl-CoA (8-3)-desaturase (Delta-5 desaturase): FADS1 (122483865).
- (11Z,14Z,17Z)-Icosatrienoyl-CoA => (8Z,11Z,14Z,17Z)-Icosatetraenoyl-CoA. (11Z,14Z,17Z)-Icosatrienoyl-CoA + 2 Ferrocytochrome b5 + Oxygen + 2 H+ <=> (8Z,11Z,14Z,17Z)-Icosatetraenoyl-CoA + 2 Ferricytochrome b5 + 2 H2O (R12170, EC 1.14.19.3). Catalysed by acyl-CoA 6-desaturase (Delta-6 desaturase): FADS2.
- (8Z,11Z,14Z,17Z)-Icosatetraenoyl-CoA => (5Z,8Z,11Z,14Z,17Z)-Icosapentaenoyl-CoA. (8Z,11Z,14Z,17Z)-Icosatetraenoyl-CoA + 2 Ferrocytochrome b5 + Oxygen + 2 H+ <=> (5Z,8Z,11Z,14Z,17Z)-Icosapentaenoyl-CoA + 2 Ferricytochrome b5 + 2 H2O (R11060, EC 1.14.19.44). Catalysed by acyl-CoA (8-3)-desaturase (Delta-5 desaturase): FADS1.
- (5Z,8Z,11Z,14Z,17Z)-Icosapentaenoyl-CoA => (5Z,8Z,11Z,14Z,17Z)-Icosapentaenoic acid. (5Z,8Z,11Z,14Z,17Z)-Icosapentaenoyl-CoA + H2O <=> CoA + (5Z,8Z,11Z,14Z,17Z)-Icosapentaenoic acid (R08179, EC 3.1.2.2). Catalysed by acyl-coenzyme A thioesterase 1/2/4: 122469297, ACOT4, 122469302.
- (11Z,14Z)-Icosadienoyl-CoA => 8,11,14-Eicosatrienoyl-CoA. (11Z,14Z)-Icosadienoyl-CoA + 2 Ferrocytochrome b5 + Oxygen + 2 H+ <=> 8,11,14-Eicosatrienoyl-CoA + 2 Ferricytochrome b5 + 2 H2O (R12171, EC 1.14.19.3). Catalysed by acyl-CoA 6-desaturase (Delta-6 desaturase): FADS2.
- 8,11,14-Eicosatrienoyl-CoA => Dihomo-gamma-linolenate. 8,11,14-Eicosatrienoyl-CoA + H2O <=> CoA + Dihomo-gamma-linolenate (R08182, EC 3.1.2.2). Catalysed by acyl-coenzyme A thioesterase 1/2/4: 122469297, ACOT4, 122469302.
- 8,11,14-Eicosatrienoyl-CoA => Arachidonyl-CoA. 8,11,14-Eicosatrienoyl-CoA + 2 Ferrocytochrome b5 + Oxygen + 2 H+ <=> Arachidonyl-CoA + 2 Ferricytochrome b5 + 2 H2O (R11059, EC 1.14.19.44). Catalysed by acyl-CoA (8-3)-desaturase (Delta-5 desaturase): FADS1.
- Arachidonyl-CoA => Arachidonate. Arachidonyl-CoA + H2O <=> CoA + Arachidonate (R08183, EC 3.1.2.2). Catalysed by acyl-coenzyme A thioesterase 1/2/4: 122469297, ACOT4, 122469302.
- Palmitoyl-CoA => Sapienoyl-CoA. Palmitoyl-CoA + 2 Ferrocytochrome b5 + Oxygen + 2 H+ <=> Sapienoyl-CoA + 2 Ferricytochrome b5 + 2 H2O (R12172, EC 1.14.19.3). Catalysed by acyl-CoA 6-desaturase (Delta-6 desaturase): FADS2.
- Palmitoyl-CoA => Palmitoleoyl-CoA. Palmitoyl-CoA + 2 Ferrocytochrome b5 + Oxygen + 2 H+ <=> Palmitoleoyl-CoA + 2 Ferricytochrome b5 + 2 H2O (R12173, EC 1.14.19.1). Catalysed by stearoyl-CoA desaturase (Delta-9 desaturase): SCD5, SCD.

## Other genes on the map
- 122474312: bile acid-CoA:amino acid N-acyltransferase-like [K00659; EC 2.3.1.65, 3.1.2.27, 3.1.2.2]
- BAAT (122474485): bile acid-CoA:amino acid N-acyltransferase [K00659; EC 2.3.1.65, 3.1.2.27, 3.1.2.2]
- ELOVL2 (122489242): elongation of very long chain fatty acids protein 2 [K10205; EC 2.3.1.199]
- ELOVL5 (122489634): elongation of very long chain fatty acids protein 5 isoform X1 [K10244; EC 2.3.1.199]
- ELOVL1 (122480383): elongation of very long chain fatty acids protein 1 isoform X1 [K10247; EC 2.3.1.199]
- ELOVL3 (122493178): elongation of very long chain fatty acids protein 3 [K10248; EC 2.3.1.199]
- ELOVL4 (122489723): elongation of very long chain fatty acids protein 4 [K10249; EC 2.3.1.199]
- ELOVL7 (122489276): elongation of very long chain fatty acids protein 7 [K10250; EC 2.3.1.199]

## Modules complete in this genome
- Fatty acid elongation in endoplasmic reticulum (M00415)
- beta-Oxidation, peroxisome, VLCFA (M00861)
